5-phospho-alpha-D-ribose 1-diphosphate biosynthesis in Phyllostomus discolor

Class: Metabolic intermediate biosynthesis. Proteins placed by automatic annotation (unreviewed entries).

Sub-pathway: 5-phospho-alpha-D-ribose 1-diphosphate from D-ribose 5-phosphate (route I)
Step 1 of 1: ribose-phosphate diphosphokinase (EC 2.7.6.1). Genes: PRPS2 (A0A6J2MIG4)
  D-ribose 5-phosphate + ATP = 5-phospho-alpha-D-ribose 1-diphosphate + AMP + H(+) [RHEA:15609]

Not placed at a step:
Other members. Genes: PRPS1 (A0A6J2MJT9)
